A KEGG organism pathway
Organism: Streptomyces cathayae (Prokaryotes > Bacteria > Actinomycetota > Streptomyces)
Genes are placed on KEGG's reference pathway by orthology. The organism may not use every step.
Only part of this genome's gene assignments is listed here.

Genes:
- rplA (PYS65_14990): large subunit ribosomal protein L1 [K02863]
- rplJ (PYS65_14975): large subunit ribosomal protein L10 [K02864]
- rplK (PYS65_14995): large subunit ribosomal protein L11 [K02867]
- rplN (PYS65_14770): large subunit ribosomal protein L14 [K02874]
- rplO (PYS65_14725): large subunit ribosomal protein L15 [K02876]
- rplP (PYS65_14785): large subunit ribosomal protein L16 [K02878]
- rplQ (PYS65_14680): large subunit ribosomal protein L17 [K02879]
- rplR (PYS65_14740): large subunit ribosomal protein L18 [K02881]
- rplT (PYS65_29380): large subunit ribosomal protein L20 [K02887]
- rplU (PYS65_24320): large subunit ribosomal protein L21 [K02888]
- rplV (PYS65_14795): large subunit ribosomal protein L22 [K02890]
- rplW (PYS65_14810): large subunit ribosomal protein L23 [K02892]
- rplX (PYS65_14765): large subunit ribosomal protein L24 [K02895]
- rpmA (PYS65_24325): large subunit ribosomal protein L27 [K02899]
- rpmB (PYS65_02845): large subunit ribosomal protein L28 [K02902]
- rpmB (PYS65_10610): large subunit ribosomal protein L28 [K02902]
- rpmC (PYS65_14780): large subunit ribosomal protein L29 [K02904]
- rplC (PYS65_14820): large subunit ribosomal protein L3 [K02906]
- rpmD (PYS65_14730): large subunit ribosomal protein L30 [K02907]
- rpmF (PYS65_02825): large subunit ribosomal protein L32 [K02911]
- rpmF (PYS65_10575): large subunit ribosomal protein L32 [K02911]
- rpmG (PYS65_02850): large subunit ribosomal protein L33 [K02913]
- rpmG (PYS65_15055): large subunit ribosomal protein L33 [K02913]
- rpmG (PYS65_33745): large subunit ribosomal protein L33 [K02913]
- rpmH (PYS65_18115): large subunit ribosomal protein L34 [K02914]
- rpmI (PYS65_29375): large subunit ribosomal protein L35 [K02916]
- rpmJ (PYS65_14700): large subunit ribosomal protein L36 [K02919]
- ykgO (PYS65_33750): large subunit ribosomal protein L36 [K02919]
- rplE (PYS65_14760): large subunit ribosomal protein L5 [K02931]
- rplL (PYS65_14970): large subunit ribosomal protein L7/L12 [K02935]
- rplI (PYS65_18260): large subunit ribosomal protein L9 [K02939]
- rpsA (PYS65_27435): small subunit ribosomal protein S1 [K02945]
- rpsK (PYS65_14690): small subunit ribosomal protein S11 [K02948]
- rpsL (PYS65_14950): small subunit ribosomal protein S12 [K02950]
- rpsM (PYS65_14695): small subunit ribosomal protein S13 [K02952]
- rpsO (PYS65_09890): small subunit ribosomal protein S15 [K02956]
- rpsP (PYS65_10485): small subunit ribosomal protein S16 [K02959]
- rpsQ (PYS65_14775): small subunit ribosomal protein S17 [K02961]
- rpsR (PYS65_02865): small subunit ribosomal protein S18 [K02963]
- rpsR (PYS65_18255): small subunit ribosomal protein S18 [K02963]
- rpsS (PYS65_14800): small subunit ribosomal protein S19 [K02965]
- rpsB (PYS65_10400): small subunit ribosomal protein S2 [K02967]
- rpsC (PYS65_14790): small subunit ribosomal protein S3 [K02982]
- rpsD (PYS65_29910): small subunit ribosomal protein S4 [K02986]
- rpsE (PYS65_14735): small subunit ribosomal protein S5 [K02988]
- rpsF (PYS65_18245): small subunit ribosomal protein S6 [K02990]
- rpsG (PYS65_14945): small subunit ribosomal protein S7 [K02992]
- rpsH (PYS65_14750): small subunit ribosomal protein S8 [K02994]
- rpsI (PYS65_14660): small subunit ribosomal protein S9 [K02996]

This pathway is Ribosome - Streptomyces cathayae.
KEGG pathway scay03010
Class: Genetic Information Processing > Translation
